Glycerophospholipid metabolism - Prevotella denticola
KEGG pathway pdn00564
Organism: Prevotella denticola (Prokaryotes > Bacteria > Bacteroidota > Prevotella)
Derived from the reference map by orthology, which does not show that the pathway is active here.
Class: Metabolism > Lipid metabolism

Phosphatidylethanolamine (PE) biosynthesis, PA => PS => PE (module M00093, complete in this genome)
(1) Phosphatidate => CDP-diacylglycerol. CTP + Phosphatidate <=> Diphosphate + CDP-diacylglycerol (R01799, EC 2.7.7.41). Catalysed by phosphatidate cytidylyltransferase: cdsA (HMPREF9137_1716).
(2) CDP-diacylglycerol => Phosphatidylserine. CDP-diacylglycerol + L-Serine <=> CMP + Phosphatidylserine (R01800, EC 2.7.8.8). Catalysed by CDP-diacylglycerol---serine O-phosphatidyltransferase: pssA (HMPREF9137_2123).
(3) Phosphatidylserine => Phosphatidylethanolamine. Phosphatidylserine <=> Phosphatidylethanolamine + CO2 (R02055, EC 4.1.1.65). Catalysed by phosphatidylserine decarboxylase: psd (HMPREF9137_2124).

Further reactions
* sn-Glycerol 3-phosphate <=> Glycerone phosphate. sn-Glycerol 3-phosphate + NAD+ <=> Glycerone phosphate + NADH + H+ (R00842, EC 1.1.1.94). Catalysed by glycerol-3-phosphate dehydrogenase (NAD(P)+): HMPREF9137_1699.
* 1-Acyl-sn-glycerol 3-phosphate => Phosphatidate. Phosphatidate + CoA <=> 1-Acyl-sn-glycerol 3-phosphate + Acyl-CoA (R02241, EC 2.3.1.51). Catalysed by 1-acyl-sn-glycerol-3-phosphate acyltransferase: HMPREF9137_1552.
* sn-Glycerol 3-phosphate <=> Glycerone phosphate. sn-Glycerol 3-phosphate + NADP+ <=> Glycerone phosphate + NADPH + H+ (R00844, EC 1.1.1.94). Catalysed by glycerol-3-phosphate dehydrogenase (NAD(P)+): HMPREF9137_1699.
* sn-Glycerol 3-phosphate <=> Glycerone phosphate. sn-Glycerol 3-phosphate + FAD <=> Glycerone phosphate + FADH2 (R00848, EC 1.1.5.3). Catalysed by glycerol-3-phosphate dehydrogenase: glpA (HMPREF9137_0396); glycerol-3-phosphate dehydrogenase subunit B: glpB (HMPREF9137_0395); glycerol-3-phosphate dehydrogenase subunit C: glpC (HMPREF9137_0394).
* Phosphatidylglycerol => Cardiolipin. 2 Phosphatidylglycerol <=> Cardiolipin + Glycerol (R07390, EC 2.7.8.-). Catalysed by cardiolipin synthase A/B: HMPREF9137_1183, HMPREF9137_1768.

Modules complete in this genome
* Phosphatidylethanolamine (PE) biosynthesis, PA => PS => PE (M00093)
